Pathway: Pantothenate and CoA biosynthesis - Geothrix oryzae
KEGG pathway gex00770
Organism: Geothrix oryzae (Prokaryotes > Bacteria > Acidobacteriota > Geothrix)
Projected from a reference pathway through KEGG orthologs, so not all of it need apply to this organism.
Only part of this genome's gene assignments is listed here.
Class: Metabolism > Metabolism of cofactors and vitamins

Pantothenate biosynthesis, valine/L-aspartate => pantothenate (module M00119, partly present):
1) L-Valine <=> 3-Methyl-2-oxobutanoic acid. L-Valine + 2-Oxoglutarate <=> 3-Methyl-2-oxobutanoic acid + L-Glutamate (R01214, EC 2.6.1.42). Catalysed by branched-chain amino acid aminotransferase: ilvE (GETHOR_04680).
2) 3-Methyl-2-oxobutanoic acid => 2-Dehydropantoate. 5,10-Methylenetetrahydrofolate + 3-Methyl-2-oxobutanoic acid + H2O <=> Tetrahydrofolate + 2-Dehydropantoate (R01226, EC 2.1.2.11). Catalysed by 3-methyl-2-oxobutanoate hydroxymethyltransferase: panB2 (GETHOR_25350).
3) 2-Dehydropantoate <=> (R)-Pantoate. Reaction R02472.
4) New starting compound: L-Aspartate => beta-Alanine. L-Aspartate <=> beta-Alanine + CO2 (R00489, EC 4.1.1.11). Catalysed by aspartate 1-decarboxylase: panD (GETHOR_25390).
5) (R)-Pantoate + beta-Alanine => Pantothenate. ATP + (R)-Pantoate + beta-Alanine <=> AMP + Diphosphate + Pantothenate (R02473, EC 6.3.2.1). Catalysed by pantoate--beta-alanine ligase: panC1 (GETHOR_25360).

Further reactions:
- D-4'-Phosphopantothenate => (R)-4'-Phosphopantothenoyl-L-cysteine. CTP + D-4'-Phosphopantothenate + L-Cysteine <=> CMP + Diphosphate + (R)-4'-Phosphopantothenoyl-L-cysteine (R04231, EC 6.3.2.5). Catalysed by phosphopantothenoylcysteine decarboxylase / phosphopantothenate---cysteine ligase: GETHOR_16430.
- (R)-4'-Phosphopantothenoyl-L-cysteine => Pantetheine 4'-phosphate. (R)-4'-Phosphopantothenoyl-L-cysteine <=> Pantetheine 4'-phosphate + CO2 (R03269, EC 4.1.1.36). Catalysed by phosphopantothenoylcysteine decarboxylase / phosphopantothenate---cysteine ligase: GETHOR_16430.
- Pantetheine 4'-phosphate <=> Dephospho-CoA. ATP + Pantetheine 4'-phosphate <=> Diphosphate + Dephospho-CoA (R03035, EC 2.7.7.3). Catalysed by pantetheine-phosphate adenylyltransferase: coaD (GETHOR_11370).
- Pantothenate => D-4'-Phosphopantothenate. ATP + Pantothenate <=> ADP + D-4'-Phosphopantothenate (R03018, EC 2.7.1.33). Catalysed by type III pantothenate kinase: coaX (GETHOR_15090).
- 3-Aminopropanal => beta-Alanine. 3-Aminopropanal + NAD+ + H2O <=> beta-Alanine + NADH + H+ (R00904, EC 1.2.1.3). Catalysed by aldehyde dehydrogenase (NAD+): GETHOR_15110.
- CoA + Apo-[acyl-carrier protein] => Acyl-carrier protein + Adenosine 3',5'-bisphosphate. CoA + Apo-[acyl-carrier protein] <=> Adenosine 3',5'-bisphosphate + Acyl-carrier protein (R01625, EC 2.7.8.7). Catalysed by holo-[acyl-carrier protein] synthase: acpS (GETHOR_07820).
- Pyruvate => (S)-2-Acetolactate. (S)-2-Acetolactate + CO2 <=> 2 Pyruvate (R00226, EC 2.2.1.6). Catalysed by acetolactate synthase I/II/III large subunit: GETHOR_18380; acetolactate synthase I/III small subunit: ilvH (GETHOR_18370).
- (S)-2-Acetolactate => (R)-2,3-Dihydroxy-3-methylbutanoate. (R)-2,3-Dihydroxy-3-methylbutanoate + NADP+ <=> (S)-2-Acetolactate + NADPH + H+ (R04439, EC 1.1.1.86). Catalysed by ketol-acid reductoisomerase: ilvC (GETHOR_18360).
- (R)-2,3-Dihydroxy-3-methylbutanoate => 3-Methyl-2-oxobutanoic acid. (R)-2,3-Dihydroxy-3-methylbutanoate <=> 3-Methyl-2-oxobutanoic acid + H2O (R04441, EC 4.2.1.9). Catalysed by dihydroxy-acid dehydratase: ilvD (GETHOR_18390).
- Pantetheine => Pantetheine 4'-phosphate. ATP + Pantetheine <=> ADP + Pantetheine 4'-phosphate (R02971, EC 2.7.1.33). Catalysed by type III pantothenate kinase: coaX.
- N-((R)-Pantothenoyl)-L-cysteine => (R)-4'-Phosphopantothenoyl-L-cysteine. ATP + N-((R)-Pantothenoyl)-L-cysteine <=> ADP + (R)-4'-Phosphopantothenoyl-L-cysteine (R04391, EC 2.7.1.33). Catalysed by type III pantothenate kinase: coaX.

Modules complete in this genome:
- Valine/isoleucine biosynthesis, pyruvate => valine / 2-oxobutanoate => isoleucine (M00019)
